One subsystem of EMBL GEMs Rhizobium lusitanum P1 7, a genome-scale metabolic model of Rhizobium lusitanum P1 7: 95 reactions and 5 genes.
The model file names no subsystems; reactions are grouped by the subsystem or pathway that their identifiers have in BiGG, VMH, KEGG or MetaCyc, so a group may be only a fragment of its pathway.

1. 23cAMP transport via diffusion (extracellular to periplasm)
   2',3'-Cyclic AMP [extracellular space] <=> 2',3'-Cyclic AMP [periplasm]

2. 23cCMP transport via diffusion (extracellular to periplasm)
   2',3'-Cyclic CMP [extracellular space] <=> 2',3'-Cyclic CMP [periplasm]

3. 23cGMP transport via diffusion (extracellular to periplasm)
   2',3'-Cyclic GMP [extracellular space] <=> 2',3'-Cyclic GMP [periplasm]

4. 23cUMP transport via diffusion (extracellular to periplasm)
   2',3'-Cyclic UMP [extracellular space] <=> 2',3'-Cyclic UMP [periplasm]

5. 3 hydroxyphenylacetic acid transport via diffusion extracellular to periplasm
   3 Hydroxyphenylacetic acid [extracellular space] <=> 3 Hydroxyphenylacetic acid [periplasm]
   Genes: WP_092572839.1

6. Acetate transport via diffusion (extracellular to periplasm)
   Acetate [extracellular space] <=> Acetate [periplasm]
   Genes: WP_037202877.1 or WP_092574943.1

7. Adenine transport via diffusion (extracellular to periplasm)
   Adenine [extracellular space] <=> Adenine [periplasm]

8. Agmatine transport via diffusion (extracellular to periplasm)
   Agmatine [extracellular space] <=> Agmatine [periplasm]

9. L-alanine transport via diffusion (extracellular to periplasm)
   L-Alanine [extracellular space] <=> L-Alanine [periplasm]

10. GlcNAc-anhMurNAc transport via diffusion (extracellular to periplasm)
   N-Acetyl-D-glucosamine(anhydrous)N-Acetylmuramic acid [extracellular space] <=> N-Acetyl-D-glucosamine(anhydrous)N-Acetylmuramic acid [periplasm]

11. Beta-alanine transport via diffusion (extracellular to periplasm)
   Beta-Alanine [extracellular space] <=> Beta-Alanine [periplasm]

12. Butanesulfonate transport via diffusion (extracellular to periplasm)
   Butanesulfonate [extracellular space] <=> Butanesulfonate [periplasm]
   Genes: WP_037202877.1 or WP_092574943.1

13. Butyrate transport via diffusion (extracellular to periplasm)
   Butyrate (n-C4:0) [extracellular space] <=> Butyrate (n-C4:0) [periplasm]
   Genes: WP_037202877.1 or WP_092574943.1

14. Calcium (Ca+2) transport via diffusion (extracellular to periplasm), EC 3.6.3.8
   Calcium [extracellular space] <=> Calcium [periplasm]
   Genes: WP_037202877.1 or WP_092574943.1

15. Cadmium (Cd+2) transport via diffusion (extracellular to periplasm)
   Cadmium [extracellular space] <=> Cadmium [periplasm]
   Genes: WP_037202877.1 or WP_092574943.1

16. Choline transport via diffusion (extracellular to periplasm)
   Choline [extracellular space] <=> Choline [periplasm]

17. Citrate transport via diffusion (extracellular to periplasm)
   Citrate [extracellular space] <=> Citrate [periplasm]

18. Chloride (Cl-1) transport via diffusion (extracellular to periplasm)
   Chloride [extracellular space] <=> Chloride [periplasm]
   Genes: WP_037202877.1 or WP_092574943.1

19. CO2 transport via diffusion (extracellular to periplasm)
   CO2 [extracellular space] <=> CO2 [periplasm]
   Genes: WP_037202877.1 or WP_092574943.1

20. Cobalt (Co+2) transport via diffusion (extracellular to periplasm)
   Co2+ [extracellular space] <=> Co2+ [periplasm]
   Genes: WP_037202877.1 or WP_092574943.1

21. Copper (Cu+2) transport via diffusion (extracellular to periplasm)
   Cu2+ [extracellular space] <=> Cu2+ [periplasm]
   Genes: WP_037202877.1 or WP_092574943.1

22. Copper (Cu+1) transport via diffusion (extracellular to periplasm)
   Cu+ [extracellular space] <=> Cu+ [periplasm]
   Genes: WP_037202877.1 or WP_092574943.1

23. D-arabinose transport via diffusion (extracellular to periplasm)
   D Arabinose [extracellular space] <=> D Arabinose [periplasm]
   Genes: WP_092572839.1

24. Decanoate transport via diffusion (extracellular to periplasm)
   Decanoate (n-C10:0) [extracellular space] <=> Decanoate (n-C10:0) [periplasm]

25. D-serine transport via diffusion (extracellular to periplasm)
   D-Serine [extracellular space] <=> D-Serine [periplasm]

26. Ethanesulfonate transport via diffusion (extracellular to periplasm)
   Ethanesulfonate [extracellular space] <=> Ethanesulfonate [periplasm]
   Genes: WP_037202877.1 or WP_092574943.1

27. Ethanol transport via diffusion (extracellular to periplasm)
   Ethanol [extracellular space] <=> Ethanol [periplasm]
   Genes: WP_037202877.1 or WP_092574943.1

28. Iron (II) transport via diffusion (extracellular to periplasm)
   Fe2+ [extracellular space] <=> Fe2+ [periplasm]
   Genes: WP_037202877.1 or WP_092574943.1

29. Iron (III) transport via diffusion (extracellular to periplasm)
   Fe3+ [extracellular space] <=> Fe3+ [periplasm]
   Genes: WP_037202877.1 or WP_092574943.1

30. Formate transport via diffusion (extracellular to periplasm)
   Formate [extracellular space] <=> Formate [periplasm]
   Genes: WP_037202877.1 or WP_092574943.1

31. Fumarate transport via diffusion (extracellular to periplasm)
   Fumarate [extracellular space] <=> Fumarate [periplasm]

32. Glycero-3-phosphocholine transport via diffusion (extracellular to periplasm)
   Sn-Glycero-3-phosphocholine [extracellular space] <=> Sn-Glycero-3-phosphocholine [periplasm]

33. Glycero-3-phospho-1-inositol transport via diffusion (extracellular to periplasm)
   Sn-Glycero-3-phospho-1-inositol [extracellular space] <=> Sn-Glycero-3-phospho-1-inositol [periplasm]

34. Glycerophosphserine transport via diffusion (extracellular to periplasm)
   Glycerophosphoserine [extracellular space] <=> Glycerophosphoserine [periplasm]

35. L-galactonate transport via diffusion (extracellular to periplasm)
   L-Galactonate [extracellular space] <=> L-Galactonate [periplasm]

36. D-galactarte transport via diffusion (extracellular to periplasm)
   D-Galactarate [extracellular space] <=> D-Galactarate [periplasm]

37. D-galacturonate transport via diffusion (extracellular to periplasm)
   D-Galacturonate [extracellular space] <=> D-Galacturonate [periplasm]
   Genes: WP_037202877.1 or WP_092574943.1

38. D-glucarate transport via diffusion (extracellular to periplasm)
   D-Glucarate [extracellular space] <=> D-Glucarate [periplasm]

39. Glucose transport via diffusion (extracellular to periplasm)
   D-Glucose [extracellular space] <=> D-Glucose [periplasm]

40. D-glucuronat transport via diffusion (extracellular to periplasm)
   D-Glucuronate [extracellular space] <=> D-Glucuronate [periplasm]
   Genes: WP_037202877.1 or WP_092574943.1

41. Glycine betaine transport via diffusion (extracellular to periplasm)
   Glycine betaine [extracellular space] <=> Glycine betaine [periplasm]

42. Glycerol-2-phosphate transport via diffusion (extracellular to periplasm)
   Glycerol 2-phosphate [extracellular space] <=> Glycerol 2-phosphate [periplasm]

43. D-glycerate transport via diffusion (extracellular to periplasm)
   (R)-Glycerate [extracellular space] <=> (R)-Glycerate [periplasm]

44. Glycerol transport via diffusion (extracellular to periplasm)
   Glycerol [extracellular space] <=> Glycerol [periplasm]
   Genes: WP_037202877.1 or WP_092574943.1

45. Glycine transport via diffusion (extracellular to periplasm)
   Glycine [extracellular space] <=> Glycine [periplasm]

46. Guanosine transport via diffusion (extracellular to periplasm)
   Guanosine [extracellular space] <=> Guanosine [periplasm]

47. H2O transport via diffusion (extracellular to periplasm)
   H2O [extracellular space] <=> H2O [periplasm]
   Genes: WP_037196511.1 or WP_037202877.1 or WP_092573436.1 or WP_092574943.1 (can also be spontaneous)

48. Hydrogen transport via diffusion (extracellular to periplasm)
   H2 [extracellular space] <=> H2 [periplasm]
   Genes: WP_037202877.1 or WP_092574943.1

49. Mercury (Hg+2) transport via diffusion (extracellular to periplasm)
   Hg2+ [extracellular space] <=> Hg2+ [periplasm]

50. Proton transport via diffusion (extracellular to periplasm)
   H+ [extracellular space] <=> H+ [periplasm]
   Genes: WP_037202877.1 or WP_092574943.1

51. Hypoxanthine transport via diffusion (extracellular to periplasm)
   Hypoxanthine [extracellular space] <=> Hypoxanthine [periplasm]
   Genes: WP_037202877.1 or WP_092574943.1

52. L-isoleucine transport via diffusion (extracellular to periplasm)
   L-Isoleucine [extracellular space] <=> L-Isoleucine [periplasm]
   Genes: WP_037202877.1 or WP_092574943.1

53. Isethionate transport via diffusion (extracellular to periplasm)
   Isethionic acid [extracellular space] <=> Isethionic acid [periplasm]
   Genes: WP_037202877.1 or WP_092574943.1

54. Potassium transport via diffusion (extracellular to periplasm)
   Potassium [extracellular space] <=> Potassium [periplasm]
   Genes: WP_037202877.1 or WP_092574943.1

55. L-leucine transport via diffusion (extracellular to periplasm)
   L-Leucine [extracellular space] <=> L-Leucine [periplasm]
   Genes: WP_037202877.1 or WP_092574943.1

56. L-lysine transport via diffusion (extracellular to periplasm)
   L-Lysine [extracellular space] <=> L-Lysine [periplasm]
   Genes: WP_037202877.1 or WP_092574943.1

57. D-Malate transport via diffusion (extracellular to periplasm)
   D-Malate [extracellular space] <=> D-Malate [periplasm]

58. Malate transport via diffusion (extracellular to periplasm)
   L-Malate [extracellular space] <=> L-Malate [periplasm]

59. Methanol transport via diffusion (extracellular to periplasm)
   Methanol [extracellular space] <=> Methanol [periplasm]
   Genes: WP_037202877.1 or WP_092574943.1

60. L-methionine transport via diffusion (extracellular to periplasm)
   L-Methionine [extracellular space] <=> L-Methionine [periplasm]

61. Magnesium (Mg+2) transport via diffusion (extracellular to periplasm)
   Magnesium [extracellular space] <=> Magnesium [periplasm]
   Genes: WP_037202877.1 or WP_092574943.1

62. Manganese (Mn+2) transport via diffusion (extracellular to periplasm)
   Mn2+ [extracellular space] <=> Mn2+ [periplasm]
   Genes: WP_037202877.1 or WP_092574943.1

63. Molybdate transport via diffusion (extracellular to periplasm)
   Molybdate [extracellular space] <=> Molybdate [periplasm]
   Genes: WP_037202877.1 or WP_092574943.1

64. Methanesulfonate transport via diffusion (extracellular to periplasm)
   Methanesulfonate [extracellular space] <=> Methanesulfonate [periplasm]
   Genes: WP_037202877.1 or WP_092574943.1

65. Sodium transport via diffusion (extracellular to periplasm)
   Sodium [extracellular space] <=> Sodium [periplasm]
   Genes: WP_037202877.1 or WP_092574943.1

66. Ammonia transport via diffusion (extracellular to periplasm)
   Ammonium [extracellular space] <=> Ammonium [periplasm]
   Genes: WP_037202877.1 or WP_092574943.1 (can also be spontaneous)

67. Nickel transport via diffusion (extracellular to periplasm)
   Nickel [extracellular space] <=> Nickel [periplasm]
   Genes: WP_037202877.1 or WP_092574943.1

68. Nitrite transport via diffusion (extracellular to periplasm)
   Nitrite [extracellular space] <=> Nitrite [periplasm]
   Genes: WP_037202877.1 or WP_092574943.1

69. Nitrate transport via diffusion (extracellular to periplasm)
   Nitrate [extracellular space] <=> Nitrate [periplasm]
   Genes: WP_037202877.1 or WP_092574943.1

70. Oxaloacetate transport via diffusion extracellular to periplasm, EC 5.3.2.2
   Oxaloacetate [extracellular space] <=> Oxaloacetate [periplasm]

71. Octanoate transport via diffusion (extracellular to periplasm)
   Octanoate (n-C8:0) [extracellular space] <=> Octanoate (n-C8:0) [periplasm]

72. Ornithine transport via diffusion (extracellular to periplasm)
   Ornithine [extracellular space] <=> Ornithine [periplasm]

73. Orotate transport via diffusion (extracellular to periplasm)
   Orotate [extracellular space] <=> Orotate [periplasm]

74. L-phenylalanine transport via diffusion (extracellular to periplasm)
   L-Phenylalanine [extracellular space] <=> L-Phenylalanine [periplasm]

75. Phosphate transport via diffusion (extracellular to periplasm)
   Phosphate [extracellular space] <=> Phosphate [periplasm]
   Genes: WP_037202877.1 or WP_092574943.1

76. Propionate transport via diffusion
   Propionate (n-C3:0) [extracellular space] <=> Propionate (n-C3:0) [periplasm]
   Genes: WP_037202877.1 or WP_092574943.1

77. 3-phenylpropionate transport via diffusion (extracellular to periplasm)
   Phenylpropanoate [extracellular space] <=> Phenylpropanoate [periplasm]

78. L-Prolinylglycine transport via diffusion (extracellular to periplasm)
   L-Prolinylglycine [extracellular space] <=> L-Prolinylglycine [periplasm]

79. Pyruvate transport via diffusion (extracellular to periplasm)
   Pyruvate [extracellular space] <=> Pyruvate [periplasm]
   Genes: WP_037202877.1 or WP_092574943.1

80. Ribose transport via diffusion (extracellular to periplasm)
   D-Ribose [extracellular space] <=> D-Ribose [periplasm]

81. Shikimate transport via diffusion (extracellular to periplasm)
   Shikimate [extracellular space] <=> Shikimate [periplasm]

82. Sulfite transport via diffusion (extracellular to periplasm)
   Sulfite [extracellular space] <=> Sulfite [periplasm]
   Genes: WP_037202877.1 or WP_092574943.1

83. Sulfate transport via diffusion (extracellular to periplasm)
   Sulfate [extracellular space] <=> Sulfate [periplasm]
   Genes: WP_037202877.1 or WP_092574943.1

84. Spermidine transport via diffusion (extracellular to periplasm)
   Spermidine [extracellular space] <=> Spermidine [periplasm]

85. Sucrose transport transport via diffusion (extracellular to periplasm)
   Sucrose [extracellular space] <=> Sucrose [periplasm]

86. Sulfoaceate transport via diffusion (extracellular to periplasm)
   Sulfoacetate [extracellular space] <=> Sulfoacetate [periplasm]
   Genes: WP_037202877.1 or WP_092574943.1

87. D-tartrate transport via diffusion (extracellular to periplasm)
   D-tartrate [extracellular space] <=> D-tartrate [periplasm]

88. Tartrate transport via diffusion (extracellular to periplasm)
   L-tartrate [extracellular space] <=> L-tartrate [periplasm]

89. Taurine transport via diffusion (extracellular to periplasm)
   Taurine [extracellular space] <=> Taurine [periplasm]
   Genes: WP_037202877.1 or WP_092574943.1

90. Thiosulfate transport via diffusion (extracellular to periplasm)
   Thiosulfate [extracellular space] <=> Thiosulfate [periplasm]
   Genes: WP_037202877.1 or WP_092574943.1

91. Urea transport via diffusion (extracellular to periplasm)
   Urea [extracellular space] <=> Urea [periplasm]

92. L-valine transport via diffusion (extracellular to periplasm)
   L-Valine [extracellular space] <=> L-Valine [periplasm]
   Genes: WP_037202877.1 or WP_092574943.1

93. D-xylose transport via diffusion (extracellular to periplasm)
   D-Xylose [extracellular space] <=> D-Xylose [periplasm]

94. L-xylulose transport via diffusion (extracellular to periplasm)
   L-Xylulose [extracellular space] <=> L-Xylulose [periplasm]

95. Zinc (Zn+2) transport via diffusion (extracellular to periplasm)
   Zinc [extracellular space] <=> Zinc [periplasm]
   Genes: WP_037202877.1 or WP_092574943.1

Genes: WP_092572839.1, WP_037202877.1, WP_092574943.1, WP_037196511.1, WP_092573436.1

Subsystem: Transport, Outer Membrane Porin